# Lysine biosynthesis - Corynebacterium durum
KEGG pathway cdur00300
Organism: Corynebacterium durum (Prokaryotes > Bacteria > Actinomycetota > Corynebacterium)
Genes are placed on KEGG's reference pathway by orthology. The organism may not use every step.
Class: Metabolism > Amino acid metabolism

Lysine biosynthesis, succinyl-DAP pathway, aspartate => lysine (module M00016, complete in this genome)
Step 1: L-Aspartate => 4-Phospho-L-aspartate. ATP + L-Aspartate <=> ADP + 4-Phospho-L-aspartate (R00480, EC 2.7.2.4). Catalysed by aspartate kinase: lysC (CDUR_00940).
Step 2: 4-Phospho-L-aspartate => L-Aspartate 4-semialdehyde. L-Aspartate 4-semialdehyde + Orthophosphate + NADP+ <=> 4-Phospho-L-aspartate + NADPH + H+ (R02291, EC 1.2.1.11). Catalysed by aspartate-semialdehyde dehydrogenase: asd (CDUR_00945).
Step 3: L-Aspartate 4-semialdehyde => (2S,4S)-4-Hydroxy-2,3,4,5-tetrahydrodipicolinate. L-Aspartate 4-semialdehyde + Pyruvate <=> (2S,4S)-4-Hydroxy-2,3,4,5-tetrahydrodipicolinate + H2O (R10147, EC 4.3.3.7). Catalysed by 4-hydroxy-tetrahydrodipicolinate synthase: dapA1 (CDUR_07860), dapA2 (CDUR_08005).
Step 4: (2S,4S)-4-Hydroxy-2,3,4,5-tetrahydrodipicolinate => 2,3,4,5-Tetrahydrodipicolinate. 2,3,4,5-Tetrahydrodipicolinate + NAD+ + H2O <=> (2S,4S)-4-Hydroxy-2,3,4,5-tetrahydrodipicolinate + NADH + H+ (R04198, EC 1.17.1.8). Catalysed by 4-hydroxy-tetrahydrodipicolinate reductase: dapB (CDUR_07870). Alternatively: 2,3,4,5-Tetrahydrodipicolinate + NADP+ + H2O <=> (2S,4S)-4-Hydroxy-2,3,4,5-tetrahydrodipicolinate + NADPH + H+ (R04199, EC 1.17.1.8). Catalysed by 4-hydroxy-tetrahydrodipicolinate reductase: dapB.
Step 5: 2,3,4,5-Tetrahydrodipicolinate => N-Succinyl-2-L-amino-6-oxoheptanedioate. Succinyl-CoA + 2,3,4,5-Tetrahydrodipicolinate + H2O <=> CoA + N-Succinyl-2-L-amino-6-oxoheptanedioate (R04365, EC 2.3.1.117). Catalysed by 2,3,4,5-tetrahydropyridine-2,6-dicarboxylate N-succinyltransferase: dapD1 (CDUR_04840), dapD2 (CDUR_04850).
Step 6: N-Succinyl-2-L-amino-6-oxoheptanedioate <=> N-Succinyl-LL-2,6-diaminoheptanedioate. N-Succinyl-LL-2,6-diaminoheptanedioate + 2-Oxoglutarate <=> N-Succinyl-2-L-amino-6-oxoheptanedioate + L-Glutamate (R04475, EC 2.6.1.17). Catalysed by acetylornithine/N-succinyldiaminopimelate aminotransferase: argD (CDUR_06045).
Step 7: N-Succinyl-LL-2,6-diaminoheptanedioate => LL-2,6-Diaminoheptanedioate. N-Succinyl-LL-2,6-diaminoheptanedioate + H2O <=> Succinate + LL-2,6-Diaminoheptanedioate (R02734, EC 3.5.1.18). Catalysed by succinyl-diaminopimelate desuccinylase: dapE1 (CDUR_04855).
Step 8: LL-2,6-Diaminoheptanedioate <=> meso-2,6-Diaminoheptanedioate (R02735, EC 5.1.1.7). Catalysed by diaminopimelate epimerase: dapF (CDUR_07750).
Step 9: meso-2,6-Diaminoheptanedioate => L-Lysine. meso-2,6-Diaminoheptanedioate <=> L-Lysine + CO2 (R00451, EC 4.1.1.20). Catalysed by diaminopimelate decarboxylase: lysA (CDUR_05080).

Further reactions
- meso-2,6-Diaminoheptanedioate => UDP-N-acetylmuramoyl-L-alanyl-gamma-D-glutamyl-meso-2,6-diaminopimelate. ATP + UDP-N-acetylmuramoyl-L-alanyl-D-glutamate + meso-2,6-Diaminoheptanedioate <=> ADP + Orthophosphate + UDP-N-acetylmuramoyl-L-alanyl-gamma-D-glutamyl-meso-2,6-diaminopimelate (R02788, EC 6.3.2.13). Catalysed by UDP-N-acetylmuramoyl-L-alanyl-D-glutamate--2,6-diaminopimelate ligase: murE (CDUR_09075).
- UDP-N-acetylmuramoyl-L-alanyl-gamma-D-glutamyl-meso-2,6-diaminopimelate => UDP-N-acetylmuramoyl-L-alanyl-D-glutamyl-6-carboxy-L-lysyl-D-alanyl-D-alanine. ATP + UDP-N-acetylmuramoyl-L-alanyl-gamma-D-glutamyl-meso-2,6-diaminopimelate + D-Alanyl-D-alanine <=> ADP + Orthophosphate + UDP-N-acetylmuramoyl-L-alanyl-D-glutamyl-6-carboxy-L-lysyl-D-alanyl-D-alanine (R04617, EC 6.3.2.10). Catalysed by UDP-N-acetylmuramoyl-tripeptide--D-alanyl-D-alanine ligase: murF (CDUR_09070).
- L-Homoserine <=> L-Aspartate 4-semialdehyde. L-Homoserine + NAD+ <=> L-Aspartate 4-semialdehyde + NADH + H+ (R01773, EC 1.1.1.3). Catalysed by homoserine dehydrogenase: hom (CDUR_05090).
- L-Homoserine <=> L-Aspartate 4-semialdehyde. L-Homoserine + NADP+ <=> L-Aspartate 4-semialdehyde + NADPH + H+ (R01775, EC 1.1.1.3). Catalysed by homoserine dehydrogenase: hom.

Modules complete in this genome
- Lysine biosynthesis, succinyl-DAP pathway, aspartate => lysine (M00016)
